Organism: Aliiruegeria lutimaris. Proteins placed by automatic annotation (unreviewed entries).

Member: anhydro-N-acetylmuramic acid kinase (EC 2.7.1.170). Genes: anmK (SAMN04488026_100382, A0A1G8KTN9)
  1,6-anhydro-N-acetyl-beta-muramate + ATP + H2O = N-acetyl-D-muramate 6-phosphate + ADP + H(+) [RHEA:24952]

Pathway: 1,6-anhydro-N-acetylmuramate degradation (amino-sugar metabolism) in Aliiruegeria lutimaris.
